# Pseudohypoaldosteronism, Type IIA

Organism: Mus musculus
Source: Rat Genome Database disease ontology annotations
Evidence codes: ISO sequence orthology

Genes annotated directly (2):
- Cul3 (cullin 3): ISO from ClinVar
- Klhl3 (kelch-like 3): ISO from ClinVar PMID:22266938

Identifier: DOID:9002890
Synonyms: Gordon hyperkalemia-hypertension syndrome; PHA2A; Pseudohypoaldosteronism, Type 2A
Parent terms: is a pseudohypoaldosteronism
